Pathway: Starch and sucrose metabolism - Coprobacter secundus subsp. similis
KEGG pathway copr00500
Organism: Coprobacter secundus subsp. similis (Prokaryotes > Bacteria > Bacteroidota > Coprobacter)
Derived from the reference map by orthology, which does not show that the pathway is active here.
Class: Metabolism > Carbohydrate metabolism

## Glycogen degradation, glycogen => glucose-6P (module M00855, complete in this genome)
Step 1: Starch => D-Glucose 1-phosphate. Starch + Orthophosphate <=> Amylose + D-Glucose 1-phosphate (R02111, EC 2.4.1.1). Catalysed by glycogen phosphorylase: Cop2CBH44_03880; 4-alpha-glucanotransferase: Cop2CBH44_00550; pullulanase: Cop2CBH44_16320.
Step 2: D-Glucose 1-phosphate <=> D-Glucose 6-phosphate (R08639, EC 5.4.2.2). Catalysed by phosphoglucomutase: Cop2CBH44_10560.

## Glycogen biosynthesis, glucose-1P => glycogen/starch (module M00854, partly present)
Step 1: D-Glucose 1-phosphate => UDP-glucose. Reaction R00289. No gene is listed for this step.
Step 2: UDP-glucose => Amylose. UDP-glucose + Amylose <=> UDP + Amylose (R00292, EC 2.4.1.11). Catalysed by glycogen synthase: Cop2CBH44_17400.
Step 3: From the substrate of step 1: D-Glucose 1-phosphate => ADP-glucose. Reaction R00948. No gene is listed for this step.
Step 4: ADP-glucose => Amylose. ADP-glucose + Amylose <=> ADP + Amylose (R02421, EC 2.4.1.21). Catalysed by starch synthase: Cop2CBH44_15520.
Step 5: Amylose <=> Starch (R02110, EC 2.4.1.18). Catalysed by 1,4-alpha-glucan branching enzyme: Cop2CBH44_12390.

## Further reactions
* D-Glucose => D-Glucose 6-phosphate. ATP + D-Glucose <=> ADP + D-Glucose 6-phosphate (R00299, EC 2.7.1.2). Catalysed by glucokinase: Cop2CBH44_19020, Cop2CBH44_27610.
* alpha,alpha-Trehalose => D-Glucose. alpha,alpha-Trehalose + H2O <=> 2 D-Glucose (R00010, EC 3.2.1.28). Catalysed by alpha,alpha-trehalase: Cop2CBH44_01970, Cop2CBH44_09220; alpha,alpha-trehalase: Cop2CBH44_06050.
* D-Glucose 6-phosphate <=> D-Fructose 6-phosphate (R00771, EC 5.3.1.9). Catalysed by glucose-6-phosphate isomerase: pgi (Cop2CBH44_17310).
* UDP-glucose + D-Glucose 6-phosphate => alpha,alpha'-Trehalose 6-phosphate. UDP-glucose + alpha-D-Glucose 6-phosphate <=> UDP + alpha,alpha'-Trehalose 6-phosphate (R02737, EC 2.4.1.15). Catalysed by trehalose 6-phosphate synthase/phosphatase: Cop2CBH44_06040.
* alpha,alpha'-Trehalose 6-phosphate => alpha,alpha-Trehalose. alpha,alpha'-Trehalose 6-phosphate + H2O <=> alpha,alpha-Trehalose + Orthophosphate (R02778, EC 3.1.3.12). Catalysed by trehalose 6-phosphate synthase/phosphatase: Cop2CBH44_06040.
* Cellobiose => D-Glucose. Cellobiose + H2O <=> 2 D-Glucose (R00306, EC 3.2.1.21). Catalysed by beta-glucosidase: Cop2CBH44_01960, Cop2CBH44_02790, Cop2CBH44_09230, Cop2CBH44_17030, Cop2CBH44_19590, Cop2CBH44_26850, Cop2CBH44_27260, Cop2CBH44_28020.
* Cellobiose => D-Glucose 1-phosphate + D-Glucose. Cellobiose + Orthophosphate <=> D-Glucose 1-phosphate + D-Glucose (R00952, EC 2.4.1.20). Catalysed by cellobiose phosphorylase: Cop2CBH44_17070.
* Cellulose => Cellodextrin. Cellulose + H2O <=> Cellulose + Cellodextrin (R11307, EC 3.2.1.4). Catalysed by endoglucanase: Cop2CBH44_09160, egl (Cop2CBH44_17130), Cop2CBH44_17200.
* Cellodextrin => Cellobiose + D-Glucose. Cellodextrin + (n-2) H2O <=> (n-2) D-Glucose + Cellobiose (R02887, EC 3.2.1.21). Catalysed by beta-glucosidase: Cop2CBH44_01960, Cop2CBH44_02790, Cop2CBH44_09230, Cop2CBH44_17030, Cop2CBH44_19590, Cop2CBH44_26850, Cop2CBH44_27260, Cop2CBH44_28020.
* Cellodextrin <=> Cellobiose (R11308, EC 3.2.1.4). Catalysed by endoglucanase: Cop2CBH44_09160, egl, Cop2CBH44_17200.
* Starch => D-Glucose. Starch + H2O <=> D-Glucose + Starch (R01790, EC 3.2.1.3). Catalysed by glucan 1,4-alpha-glucosidase: Cop2CBH44_07450.
* Starch <=> Dextrin + Maltose (R02112, EC 3.2.1.1). Catalysed by alpha-amylase: Cop2CBH44_17410.
* Maltose => D-Glucose. Maltose + H2O <=> 2 D-Glucose (R00028, EC 3.2.1.20). Catalysed by alpha-glucosidase: Cop2CBH44_09240, Cop2CBH44_10730, Cop2CBH44_19720.
* Maltose => D-Glucose + Amylose. Amylose + n D-Glucose <=> n Maltose (R05196, EC 2.4.1.25). Catalysed by 4-alpha-glucanotransferase: Cop2CBH44_00550.
* Dextrin => D-Glucose. Dextrin + H2O <=> D-Glucose + Dextrin (R01791, EC 3.2.1.3). Catalysed by glucan 1,4-alpha-glucosidase: Cop2CBH44_07450.
* Maltodextrin => Maltose. Maltodextrin + H2O <=> Maltose (R11262, EC 3.2.1.1). Catalysed by alpha-amylase: Cop2CBH44_17410.
* Sucrose => D-Glucose + D-Fructose. Sucrose + H2O <=> D-Fructose + D-Glucose (R00801, EC 3.2.1.20). Catalysed by alpha-glucosidase: Cop2CBH44_09240, Cop2CBH44_10730, Cop2CBH44_19720.
* D-Fructose => D-Fructose 6-phosphate. ATP + D-Fructose <=> ADP + D-Fructose 6-phosphate (R00760, EC 2.7.1.4). Catalysed by fructokinase: Cop2CBH44_21940, Cop2CBH44_24420.
* beta-D-Glucoside => D-Glucose. beta-D-Glucoside + H2O <=> D-Glucose + ROH (R03527, EC 3.2.1.21). Catalysed by beta-glucosidase: Cop2CBH44_01960, Cop2CBH44_02790, Cop2CBH44_09230, Cop2CBH44_17030, Cop2CBH44_19590, Cop2CBH44_26850, Cop2CBH44_27260, Cop2CBH44_28020.

## Compounds on the reference map, across all species
UDP-glucose; D-Glucose; D-Fructose 6-phosphate; Sucrose; D-Glucose 6-phosphate; D-Fructose; D-Glucose 1-phosphate; Cellobiose; Maltose; Isomaltose; Starch; Dextran; GDP-glucose; ADP-glucose; CDP-glucose; beta-D-Glucose 1-phosphate; alpha,alpha'-Trehalose 6-phosphate; Amylose; Dextrin; Cellulose; beta-D-Glucoside; 1,3-beta-D-Glucan; Cyclomaltodextrin; alpha,alpha-Trehalose; alpha-D-Glucose 1,6-bisphosphate; Levanbiose; Cellodextrin; Maltodextrin; Sucrose 6'-phosphate; Maltose 6'-phosphate; (2,1-beta-D-Fructosyl)n; 6-Phospho-beta-D-glucosyl-(1,4)-D-glucose; 3-Ketosucrose; Levan; 1-alpha-D-[(1->4)-alpha-D-Glucosyl](n-1)-alpha-D-glucopyranoside; Sucrose 6-phosphate; alpha-Maltose 1-phosphate

## Modules complete in this genome
* Glycogen degradation, glycogen => glucose-6P (M00855)

## Related pathways
* Glycolysis / Gluconeogenesis; Amino sugar and nucleotide sugar metabolism
